Organism: Raoultella planticola
Category: Metabolite Pathway / Metabolic
Propagated by homology from SMP0002096

Description:
The most common pathway for methylglyoxal detoxification is the glyoxalase system, which is composed of two enzymes that together convert methylglyoxal to (R)-lactate in the presence of glutathione. However, in E. coli, a single enzyme, glyoxalase III, catalyzes this conversion in a single step without involvement of glutathione. Activity of glyoxalase III increases at the transition to stationary phase and expression is dependent on RpoS, suggesting that this pathway may be important during stationary phase. (EcoCyc)

Proteins:
Glycolate oxidase subunit glcD

Genes in the diagram:
DN603_03340, DN603_26800

Compounds and other labels in the diagram:
Acetyl-CoA; an ubiquinol ; D-Lactic acid; Hydrogen Ion; L-Threonine; Protein; Pyruvaldehyde; Pyruvate; Pyruvic acid; ubiquinone; Water

Pathway: Methylglyoxal Degradation II (SMP0532557)